XMP biosynthesis via de novo pathway in Brenneria alni

Class: Purine metabolism. Proteins placed by automatic annotation (unreviewed entries).

Sub-pathway: XMP from IMP
Step 1 of 1: IMP dehydrogenase (EC 1.1.1.205). Genes: guaB (BIY29_06015, A0A421DQT9)
  IMP + NAD(+) + H2O = XMP + NADH + H(+) [RHEA:11708]
